Pathway: Peptidoglycan biosynthesis - Nocardia tengchongensis
KEGG pathway ntc00550
Organism: Nocardia tengchongensis (Prokaryotes > Bacteria > Actinomycetota > Nocardia)
Genes are placed on KEGG's reference pathway by orthology. The organism may not use every step.
Class: Metabolism > Glycan biosynthesis and metabolism

Peptidoglycan is a macromolecule made of long aminosugar strands cross-linked by short peptides. It forms the cell wall in bacteria surrounding the cytoplasmic membrane. The glycan strands are typically comprised of repeating N-acetylglucosamine (GlcNAc) and N-acetylmuramic acid (MurNAc) disaccharides. Each MurNAc is linked to a peptide of three to five amino acid residues. Disaccharide subunits are first assembled on the cytoplasmic side of the bacterial membrane on a polyisoprenoid anchor (lipid I and II). Polymerization of disaccharide subunits by transglycosylases and cross-linking of glycan strands by transpeptidases occur on the other side of the membrane. Bacterial cell wall biosynthesis inhibitors form a major class of antibiotics.

## Reactions
* UDP-N-acetyl-alpha-D-glucosamine => UDP-N-acetyl-3-(1-carboxyvinyl)-D-glucosamine. Phosphoenolpyruvate + UDP-N-acetyl-alpha-D-glucosamine <=> UDP-N-acetyl-3-(1-carboxyvinyl)-D-glucosamine + Orthophosphate (R00660, EC 2.5.1.7). Catalysed by UDP-N-acetylglucosamine 1-carboxyvinyltransferase: murA (KHQ06_00005).
* UDP-N-acetyl-3-(1-carboxyvinyl)-D-glucosamine => UDP-N-acetylmuramate. UDP-N-acetylmuramate + NAD+ <=> UDP-N-acetyl-3-(1-carboxyvinyl)-D-glucosamine + NADH + H+ (R03191, EC 1.3.1.98). Catalysed by UDP-N-acetylmuramate dehydrogenase: KHQ06_08955.
* UDP-N-acetylmuramoyl-L-alanine => UDP-N-acetylmuramoyl-L-alanyl-D-glutamate. ATP + UDP-N-acetylmuramoyl-L-alanine + D-Glutamate <=> ADP + Orthophosphate + UDP-N-acetylmuramoyl-L-alanyl-D-glutamate (R02783, EC 6.3.2.9). Catalysed by UDP-N-acetylmuramoylalanine--D-glutamate ligase: KHQ06_17685.
* UDP-N-acetylmuramoyl-L-alanyl-gamma-D-glutamyl-L-lysine + D-Alanyl-D-alanine => UDPMurNAc(oyl-L-Ala-D-gamma-Glu-L-Lys-D-Ala-D-Ala). ATP + UDP-N-acetylmuramoyl-L-alanyl-gamma-D-glutamyl-L-lysine + D-Alanyl-D-alanine <=> ADP + Orthophosphate + UDPMurNAc(oyl-L-Ala-D-gamma-Glu-L-Lys-D-Ala-D-Ala) (R04573, EC 6.3.2.10). Catalysed by UDP-N-acetylmuramoyl-tripeptide--D-alanyl-D-alanine ligase: KHQ06_17675.
* UDPMurNAc(oyl-L-Ala-D-gamma-Glu-L-Lys-D-Ala-D-Ala) + di-trans,poly-cis-Undecaprenyl phosphate => MurAc(oyl-L-Ala-D-gamma-Glu-L-Lys-D-Ala-D-Ala)-diphospho-undecaprenol. UDPMurNAc(oyl-L-Ala-D-gamma-Glu-L-Lys-D-Ala-D-Ala) + di-trans,poly-cis-Undecaprenyl phosphate <=> UMP + MurAc(oyl-L-Ala-D-gamma-Glu-L-Lys-D-Ala-D-Ala)-diphospho-undecaprenol (R05629, EC 2.7.8.13). Catalysed by phospho-N-acetylmuramoyl-pentapeptide-transferase: mraY (KHQ06_17680), mraY (KHQ06_24820), mraY (KHQ06_31860).
* MurAc(oyl-L-Ala-D-gamma-Glu-L-Lys-D-Ala-D-Ala)-diphospho-undecaprenol => Undecaprenyl-diphospho-N-acetylmuramoyl-(N-acetylglucosamine)-L-alanyl-gamma-D-glutamyl-L-lysyl-D-alanyl-D-alanine. MurAc(oyl-L-Ala-D-gamma-Glu-L-Lys-D-Ala-D-Ala)-diphospho-undecaprenol + UDP-N-acetyl-alpha-D-glucosamine <=> Undecaprenyl-diphospho-N-acetylmuramoyl-(N-acetylglucosamine)-L-alanyl-gamma-D-glutamyl-L-lysyl-D-alanyl-D-alanine + UDP (R05662, EC 2.4.1.227). Catalysed by UDP-N-acetylglucosamine--N-acetylmuramyl-(pentapeptide) pyrophosphoryl-undecaprenol N-acetylglucosamine transferase: KHQ06_14680.
* Undecaprenyl-diphospho-N-acetylmuramoyl-(N-acetylglucosamine)-L-alanyl-gamma-D-glutamyl-L-lysyl-D-alanyl-D-alanine => Undecaprenyl-diphospho-N-acetylmuramoyl-(N-acetylglucosamine)-L-alanyl-D-isoglutaminyl-L-lysyl-D-alanyl-D-alanine. ATP + Undecaprenyl-diphospho-N-acetylmuramoyl-(N-acetylglucosamine)-L-alanyl-gamma-D-glutamyl-L-lysyl-D-alanyl-D-alanine + Ammonia <=> ADP + Orthophosphate + Undecaprenyl-diphospho-N-acetylmuramoyl-(N-acetylglucosamine)-L-alanyl-D-isoglutaminyl-L-lysyl-D-alanyl-D-alanine (R05030, EC 6.3.5.13). Catalysed by lipid II isoglutaminyl synthase (glutamine-hydrolysing): KHQ06_07545; lipid II isoglutaminyl synthase (glutamine-hydrolysing): KHQ06_07540.
* UDP-N-acetylmuramoyl-L-alanyl-D-glutamate => UDP-N-acetylmuramoyl-L-alanyl-gamma-D-glutamyl-meso-2,6-diaminopimelate. ATP + UDP-N-acetylmuramoyl-L-alanyl-D-glutamate + meso-2,6-Diaminoheptanedioate <=> ADP + Orthophosphate + UDP-N-acetylmuramoyl-L-alanyl-gamma-D-glutamyl-meso-2,6-diaminopimelate (R02788, EC 6.3.2.13). Catalysed by UDP-N-acetylmuramoyl-L-alanyl-D-glutamate--2,6-diaminopimelate ligase: KHQ06_17670.
* UDP-N-acetylmuramoyl-L-alanyl-gamma-D-glutamyl-meso-2,6-diaminopimelate + D-Alanyl-D-alanine => UDP-N-acetylmuramoyl-L-alanyl-D-glutamyl-6-carboxy-L-lysyl-D-alanyl-D-alanine. ATP + UDP-N-acetylmuramoyl-L-alanyl-gamma-D-glutamyl-meso-2,6-diaminopimelate + D-Alanyl-D-alanine <=> ADP + Orthophosphate + UDP-N-acetylmuramoyl-L-alanyl-D-glutamyl-6-carboxy-L-lysyl-D-alanyl-D-alanine (R04617, EC 6.3.2.10). Catalysed by UDP-N-acetylmuramoyl-tripeptide--D-alanyl-D-alanine ligase: KHQ06_17675.
* UDP-N-acetylmuramoyl-L-alanyl-D-glutamyl-6-carboxy-L-lysyl-D-alanyl-D-alanine + di-trans,poly-cis-Undecaprenyl phosphate => Undecaprenyl-diphospho-N-acetylmuramoyl-L-alanyl-D-glutamyl-meso-2,6-diaminopimeloyl-D-alanyl-D-alanine. UDP-N-acetylmuramoyl-L-alanyl-D-glutamyl-6-carboxy-L-lysyl-D-alanyl-D-alanine + di-trans,poly-cis-Undecaprenyl phosphate <=> UMP + Undecaprenyl-diphospho-N-acetylmuramoyl-L-alanyl-D-glutamyl-meso-2,6-diaminopimeloyl-D-alanyl-D-alanine (R05630, EC 2.7.8.13). Catalysed by phospho-N-acetylmuramoyl-pentapeptide-transferase: mraY.
* Undecaprenyl-diphospho-N-acetylmuramoyl-L-alanyl-D-glutamyl-meso-2,6-diaminopimeloyl-D-alanyl-D-alanine => Undecaprenyl-diphospho-N-acetylmuramoyl-(N-acetylglucosamine)-L-alanyl-D-glutamyl-meso-2,6-diaminopimeloyl-D-alanyl-D-alanine. Undecaprenyl-diphospho-N-acetylmuramoyl-L-alanyl-D-glutamyl-meso-2,6-diaminopimeloyl-D-alanyl-D-alanine + UDP-N-acetyl-alpha-D-glucosamine <=> Undecaprenyl-diphospho-N-acetylmuramoyl-(N-acetylglucosamine)-L-alanyl-D-glutamyl-meso-2,6-diaminopimeloyl-D-alanyl-D-alanine + UDP (R05032, EC 2.4.1.227). Catalysed by UDP-N-acetylglucosamine--N-acetylmuramyl-(pentapeptide) pyrophosphoryl-undecaprenol N-acetylglucosamine transferase: KHQ06_14680.
* UDP-N-acetyl-3-(1-carboxyvinyl)-D-glucosamine => UDP-N-acetylmuramate. UDP-N-acetylmuramate + NADP+ <=> UDP-N-acetyl-3-(1-carboxyvinyl)-D-glucosamine + NADPH + H+ (R03192, EC 1.3.1.98). Catalysed by UDP-N-acetylmuramate dehydrogenase: KHQ06_08955.
* D-Alanine <=> D-Alanyl-D-alanine. ATP + 2 D-Alanine <=> ADP + Orthophosphate + D-Alanyl-D-alanine (R01150, EC 6.3.2.4). Catalysed by D-alanine-D-alanine ligase: KHQ06_34065.
* trans,trans-Farnesyl diphosphate => di-trans,poly-cis-Undecaprenyl diphosphate. trans,trans-Farnesyl diphosphate + 8 Isopentenyl diphosphate <=> di-trans,poly-cis-Undecaprenyl diphosphate + 8 Diphosphate (R06447, EC 2.5.1.31). Catalysed by undecaprenyl diphosphate synthase: KHQ06_15370.
* di-trans,poly-cis-Undecaprenyl diphosphate => di-trans,poly-cis-Undecaprenyl phosphate. di-trans,poly-cis-Undecaprenyl diphosphate + H2O <=> di-trans,poly-cis-Undecaprenyl phosphate + Orthophosphate (R05627, EC 3.6.1.27). Catalysed by undecaprenyl-diphosphatase: KHQ06_10550, KHQ06_23525.

## Other genes on the map
* KHQ06_17665: penicillin-binding protein 2 [K03587; EC 3.4.16.4]
* KHQ06_06080: penicillin-binding protein 2 [K05364]
* KHQ06_00805: D-alanyl-D-alanine carboxypeptidase [K07258; EC 3.4.16.4]
* KHQ06_35975: D-alanyl-D-alanine carboxypeptidase [K07258; EC 3.4.16.4]
* dacB (KHQ06_08225): D-alanyl-D-alanine carboxypeptidase/D-alanyl-D-alanine-endopeptidase [K07259; EC 3.4.16.4, 3.4.21.-]
* KHQ06_21915: M15 family metallopeptidase [K07260; EC 3.4.17.14]
